EMBL GEMs Planomicrobium flavidum S5 TSA 19: Glycerophospholipid metabolism
Organism: Planomicrobium flavidum S5 TSA 19
61 reactions and 10 genes.
The model file names no subsystems; reactions are grouped by the subsystem or pathway that their identifiers have in BiGG, VMH, KEGG or MetaCyc, so a group may be only a fragment of its pathway.

- 2-Acyl-sn-glycero-3-phosphoethanolamine (n-C14:1) + ATP + Tetradecenoate (n-C14:1) -> AMP + Phosphatidylethanolamine (ditetradec-7-enoyl, n-C14:1) + Diphosphate in the cytosol. 2-acyl-glycerophospho-ethanolamine acyltransferase (n-C14:1), no gene assigned.
- Acetol + H+ + NADH -> (R)-Propane-1,2-diol + NAD+ in the cytosol. Aldose reductase (acetol), encoded by WP_088009329.1.
- 1,2-Diacyl-sn-glycerol (dioctadec-11-enoyl, n-C18:1) + ATP -> ADP + H+ + 1,2-dioctadec-11-enoyl-sn-glycerol 3-phosphate in the cytosol. Diacylglycerol kinase (n-C18:1), encoded by WP_088005756.1.
- CTP + H+ + 1,2-dioctadec-11-enoyl-sn-glycerol 3-phosphate -> CDP-1,2-dioctadec-11-enoylglycerol + Diphosphate in the cytosol. CDP-diacylglycerol synthetase (n-C18:1) (EC 2.7.7.41), encoded by WP_088006634.1.
- CDP-1,2-dioctadec-11-enoylglycerol + Glycerol 3-phosphate -> CMP + H+ + Phosphatidylglycerophosphate (dioctadec-11-enoyl, n-C18:1) in the cytosol. Phosphatidylglycerol synthase (n-C18:1) (EC 2.7.8.5), no gene assigned.
- 2-dodecanoyl-sn-glycerol 3-phosphate + H2O -> Dodecanoate (n-C12:0) + Glycerol 3-phosphate + 2 H+ in the cytosol. Lysophospholipase L2 (2-acylglycerophosphotidate, n-C12:0) (EC 3.1.1.5), no gene assigned.
- 2-Acyl-sn-glycero-3-phosphoethanolamine (n-C12:0) + ATP + Dodecanoate (n-C12:0) -> AMP + Phosphatidylethanolamine (didodecanoyl, n-C12:0) + Diphosphate in the cytosol. 2-acyl-glycerophospho-ethanolamine acyltransferase (n-C12:0), no gene assigned.
- Dodecanoyl-ACP (n-C12:0ACP) + Glycerol 3-phosphate -> 1-dodecanoyl-sn-glycerol 3-phosphate + Acyl carrier protein in the cytosol. Glycerol-3-phosphate acyltransferase (C12:0) (EC 2.3.1.15), encoded by WP_088005895.1.
- 1-dodecanoyl-sn-glycerol 3-phosphate + Dodecanoyl-ACP (n-C12:0ACP) -> Acyl carrier protein + 1,2-didodecanoyl-sn-glycerol 3-phosphate in the cytosol. 1-tetradecanoyl-sn-glycerol 3-phosphate O-acyltransferase (n-C12:0) (EC 2.3.1.51), no gene assigned.
- H2O + 1,2-didodecanoyl-sn-glycerol 3-phosphate -> 1,2-Diacyl-sn-glycerol (didodecanoyl, n-C12:0) + Phosphate in the cytosol. Phosphatidate phosphatase (n-C12:0), no gene assigned.
- 1,2-Diacyl-sn-glycerol (didodecanoyl, n-C12:0) + ATP -> ADP + H+ + 1,2-didodecanoyl-sn-glycerol 3-phosphate in the cytosol. Diacylglycerol kinase (n-C12:0), encoded by WP_088005756.1.
- Glycerol 3-phosphate + Myristoyl-ACP (n-C14:0ACP) -> 1-tetradecanoyl-sn-glycerol 3-phosphate + Acyl carrier protein in the cytosol. Glycerol-3-phosphate acyltransferase (C14:0) (EC 2.3.1.15), encoded by WP_088005895.1.
- 1-tetradecanoyl-sn-glycerol 3-phosphate + Myristoyl-ACP (n-C14:0ACP) -> Acyl carrier protein + 1,2-ditetradecanoyl-sn-glycerol 3-phosphate in the cytosol. 1-tetradecanoyl-sn-glycerol 3-phosphate O-acyltransferase (n-C14:0) (EC 2.3.1.51), no gene assigned.
- H2O + 1,2-ditetradecanoyl-sn-glycerol 3-phosphate -> 1,2-Diacyl-sn-glycerol (ditetradecanoyl, n-C14:0) + Phosphate in the cytosol. Phosphatidate phosphatase (n-C14:0), no gene assigned.
- 1,2-Diacyl-sn-glycerol (ditetradecanoyl, n-C14:0) + ATP -> ADP + H+ + 1,2-ditetradecanoyl-sn-glycerol 3-phosphate in the cytosol. Diacylglycerol kinase (n-C14:0), encoded by WP_088005756.1.
- Glycerol 3-phosphate + Palmitoyl-ACP (n-C16:0ACP) -> 1-hexadecanoyl-sn-glycerol 3-phosphate + Acyl carrier protein in the cytosol. Glycerol-3-phosphate acyltransferase (C16:0) (EC 2.3.1.15), encoded by WP_088005895.1.
- 1-hexadecanoyl-sn-glycerol 3-phosphate + Palmitoyl-ACP (n-C16:0ACP) -> Acyl carrier protein + 1,2-dihexadecanoyl-sn-glycerol 3-phosphate in the cytosol. 1-hexadecanoyl-sn-glycerol 3-phosphate O-acyltransferase (n-C16:0) (EC 2.3.1.51), encoded by WP_088007518.1.
- H2O + 1,2-dihexadecanoyl-sn-glycerol 3-phosphate -> 1,2-Diacyl-sn-glycerol (dihexadecanoyl, n-C16:0) + Phosphate in the cytosol. Phosphatidate phosphatase (n-C16:0) (EC 3.1.3.4), no gene assigned.
- 1,2-Diacyl-sn-glycerol (dihexadecanoyl, n-C16:0) + ATP -> ADP + H+ + 1,2-dihexadecanoyl-sn-glycerol 3-phosphate in the cytosol. Diacylglycerol kinase (n-C16:0) (EC 2.7.1.107), encoded by WP_088005756.1.
- Glycerol 3-phosphate + Cis-hexadec-9-enoyl-[acyl-carrier protein] (n-C16:1) -> 1-hexadec-9-enoyl-sn-glycerol 3-phosphate + Acyl carrier protein in the cytosol. Glycerol-3-phosphate acyltransferase (C16:1) (EC 2.3.1.15), encoded by WP_088005895.1.
- 1-hexadec-9-enoyl-sn-glycerol 3-phosphate + Cis-hexadec-9-enoyl-[acyl-carrier protein] (n-C16:1) -> Acyl carrier protein + 1,2-dihexadec-9-enoyl-sn-glycerol 3-phosphate in the cytosol. 1-hexadec-7-enoyl-sn-glycerol 3-phosphate O-acyltransferase (n-C16:1) (EC 2.3.1.51), encoded by WP_088007518.1.
- CTP + H+ + 1,2-dihexadec-9-enoyl-sn-glycerol 3-phosphate -> CDP-1,2-dihexadec-9-enoylglycerol + Diphosphate in the cytosol. CDP-diacylglycerol synthetase (n-C16:1) (EC 2.7.7.41), encoded by WP_088006634.1.
- CDP-1,2-dihexadec-9-enoylglycerol + H2O -> CMP + 2 H+ + 1,2-dihexadec-9-enoyl-sn-glycerol 3-phosphate in the cytosol. CDP-Diacylglycerol pyrophostatase (n-C16:1) (EC 3.6.1.26), no gene assigned.
- H2O + 1,2-dihexadec-9-enoyl-sn-glycerol 3-phosphate -> 1,2-Diacyl-sn-glycerol (dihexadec-9-enoyl, n-C16:1) + Phosphate in the cytosol. Phosphatidate phosphatase (n-C16:1), no gene assigned.
- 1,2-Diacyl-sn-glycerol (dihexadec-9-enoyl, n-C16:1) + ATP -> ADP + H+ + 1,2-dihexadec-9-enoyl-sn-glycerol 3-phosphate in the cytosol. Diacylglycerol kinase (n-C16:1), encoded by WP_088005756.1.
- CDP-1,2-dihexadec-9-enoylglycerol + L-Serine -> CMP + H+ + Phosphatidylserine (dihexadec-9-enoyl, n-C16:1) in the cytosol. Phosphatidylserine syntase (n-C16:1) (EC 2.7.8.8), no gene assigned.
- H+ + Phosphatidylserine (dihexadec-9-enoyl, n-C16:1) -> CO2 + Phosphatidylethanolamine (dihexadec-9enoyl, n-C16:1) in the cytosol. Phosphatidylserine decarboxylase (n-C16:1) (EC 4.1.1.65), no gene assigned.
- Glycerol 3-phosphate + Octadecanoyl-ACP (n-C18:0ACP) -> 1-octadecanoyl-sn-glycerol 3-phosphate + Acyl carrier protein in the cytosol. Glycerol-3-phosphate acyltransferase (C18:0) (EC 2.3.1.15), encoded by WP_088005895.1.
- 1-octadecanoyl-sn-glycerol 3-phosphate + Octadecanoyl-ACP (n-C18:0ACP) -> Acyl carrier protein + 1,2-dioctadecanoyl-sn-glycerol 3-phosphate in the cytosol. 1-octadecanoyl-sn-glycerol 3-phosphate O-acyltransferase (n-C18:0) (EC 2.3.1.51), encoded by WP_088007518.1.
- H2O + 1,2-dioctadecanoyl-sn-glycerol 3-phosphate -> 1,2-Diacyl-sn-glycerol (dioctadecanoyl, n-C18:0) + Phosphate in the cytosol. Phosphatidate phosphatase (n-C18:0), no gene assigned.
- 1,2-Diacyl-sn-glycerol (dioctadecanoyl, n-C18:0) + ATP -> ADP + H+ + 1,2-dioctadecanoyl-sn-glycerol 3-phosphate in the cytosol. Diacylglycerol kinase (n-C18:0), encoded by WP_088005756.1.
- Glycerol 3-phosphate + Cis-octadec-11-enoyl-[acyl-carrier protein] (n-C18:1) -> 1-octadec-11-enoyl-sn-glycerol 3-phosphate + Acyl carrier protein in the cytosol. Glycerol-3-phosphate acyltransferase (C18:1) (EC 2.3.1.15), encoded by WP_088005895.1.
- 1-octadec-11-enoyl-sn-glycerol 3-phosphate + Cis-octadec-11-enoyl-[acyl-carrier protein] (n-C18:1) -> Acyl carrier protein + 1,2-dioctadec-11-enoyl-sn-glycerol 3-phosphate in the cytosol. 1-octadec-7-enoyl-sn-glycerol 3-phosphate O-acyltransferase (n-C18:1) (EC 2.3.1.51), encoded by WP_088007518.1.
- Glycerol 3-phosphate + NAD+ <-> Dihydroxyacetone phosphate + H+ + NADH in the cytosol. Glycerol-3-phosphate dehydrogenase (NAD) (EC 1.1.1.94), encoded by WP_088007523.1.
- Glycerol 3-phosphate + Menaquinone 7 -> Dihydroxyacetone phosphate + Menaquinol 7 in the cytosol. Glycerol 3 phosphate dehydrogenase  menaquinone 7, encoded by WP_088009607.1.
- 2-tetradecanoyl-sn-glycerol 3-phosphate + H2O -> Glycerol 3-phosphate + 2 H+ + Tetradecanoate (n-C14:0) in the cytosol. Lysophospholipase L2 (2-acylglycerophosphotidate, n-C14:0) (EC 3.1.1.5), no gene assigned.
- 2-Acyl-sn-glycero-3-phosphoethanolamine (n-C14:0) + ATP + Tetradecanoate (n-C14:0) -> AMP + Phosphatidylethanolamine (ditetradecanoyl, n-C14:0) + Diphosphate in the cytosol. 2-acyl-glycerophospho-ethanolamine acyltransferase (n-C14:0), no gene assigned.
- 2-hexadecanoyl-sn-glycerol 3-phosphate + H2O -> Glycerol 3-phosphate + 2 H+ + Hexadecanoate (n-C16:0) in the cytosol. Lysophospholipase L2 (2-acylglycerophosphotidate, n-C16:0) (EC 3.1.1.5), no gene assigned.
- 2-Acyl-sn-glycero-3-phosphoethanolamine (n-C16:0) + ATP + Hexadecanoate (n-C16:0) -> AMP + Phosphatidylethanolamine (dihexadecanoyl, n-C16:0) + Diphosphate in the cytosol. 2-acyl-glycerophospho-ethanolamine acyltransferase (n-C16:0) (EC 2.3.1.40), no gene assigned.
- 2-octadecanoyl-sn-glycerol 3-phosphate + H2O -> Glycerol 3-phosphate + 2 H+ + Octadecanoate (n-C18:0) in the cytosol. Lysophospholipase L2 (2-acylglycerophosphotidate, n-C18:0) (EC 3.1.1.5), no gene assigned.
- 2-Acyl-sn-glycero-3-phosphoethanolamine (n-C18:0) + ATP + Octadecanoate (n-C18:0) -> AMP + Phosphatidylethanolamine (dioctadecanoyl, n-C18:0) + Diphosphate in the cytosol. 2-acyl-glycerophospho-ethanolamine acyltransferase (n-C18:0) (EC 2.3.1.40), no gene assigned.
- 2-Acyl-sn-glycero-3-phosphoethanolamine (n-C16:1) + H2O -> Sn-Glycero-3-phosphoethanolamine + H+ + Hexadecenoate (n-C16:1) in the cytosol. Lysophospholipase L2 (2-acylglycerophosphoethanolamine, n-C16:1), no gene assigned.
- Sn-Glycero-3-phosphoethanolamine + H2O -> Ethanolamine + Glycerol 3-phosphate + H+ in the cytosol. Glycerophosphodiester phosphodiesterase (Glycerophosphoethanolamine) (EC 3.1.4.46), encoded by WP_088005522.1 or WP_088005790.1 or WP_088006843.1.
- 2-Acyl-sn-glycero-3-phosphoglycerol (n-C18:1) + H2O -> Glycerophosphoglycerol + H+ + Octadecenoate (n-C18:1) in the cytosol. Lysophospholipase L2 (2-acylglycerophosphoglycerol, n-C18:1), no gene assigned.
- Glycerophosphoglycerol + H2O -> Glycerol + Glycerol 3-phosphate + H+ in the cytosol. Glycerophosphodiester phosphodiesterase (Glycerophosphoglycerol) (EC 3.1.4.46), encoded by WP_088005522.1 or WP_088005790.1 or WP_088006843.1.
- 2-Acyl-sn-glycero-3-phosphoglycerol (n-C18:1) + ATP + Octadecenoate (n-C18:1) -> AMP + Phosphatidylglycerol (dioctadec-11-enoyl, n-C18:1) + Diphosphate in the cytosol. 2-acyl-glycerophospho-glycerol acyltransferase (n-C18:1), no gene assigned.
- H2O + 1,2-dioctadec-11-enoyl-sn-glycerol 3-phosphate -> 1,2-Diacyl-sn-glycerol (dioctadec-11-enoyl, n-C18:1) + Phosphate in the periplasm. Phosphatidate phosphatase (periplasmic, n-C18:1), no gene assigned.
- H2O + Phosphatidylglycerophosphate (dioctadec-11-enoyl, n-C18:1) -> Phosphatidylglycerol (dioctadec-11-enoyl, n-C18:1) + Phosphate in the periplasm. Phosphatidylglycerol phosphate phosphatase (periplasm, n-C18:1) (EC 3.1.3.27), no gene assigned.
- H2O + Phosphatidylglycerol (dioctadec-11-enoyl, n-C18:1) -> 2-Acyl-sn-glycero-3-phosphoglycerol (n-C18:1) + H+ + Octadecenoate (n-C18:1) in the periplasm. Phospholipase A1 (phosphatidylglycerol, n-C18:1) (periplasm), no gene assigned.
- H2O + 1,2-didodecanoyl-sn-glycerol 3-phosphate -> 2-dodecanoyl-sn-glycerol 3-phosphate + Dodecanoate (n-C12:0) in the periplasm. Phospholipase A1 (phosphatidate, n-C12:0) (periplasm) (EC 3.1.1.32), no gene assigned.
- H2O + 1,2-ditetradecanoyl-sn-glycerol 3-phosphate -> 2-tetradecanoyl-sn-glycerol 3-phosphate + Tetradecanoate (n-C14:0) in the periplasm. Phospholipase A1 (phosphatidate, n-C14:0) (periplasm) (EC 3.1.1.32), no gene assigned.
- H2O + 1,2-dihexadecanoyl-sn-glycerol 3-phosphate -> 2-hexadecanoyl-sn-glycerol 3-phosphate + Hexadecanoate (n-C16:0) in the periplasm. Phospholipase A1 (phosphatidate, n-C16:0) (periplasm) (EC 3.1.1.32), no gene assigned.
- H2O + 1,2-dioctadecanoyl-sn-glycerol 3-phosphate -> 2-octadecanoyl-sn-glycerol 3-phosphate + Octadecanoate (n-C18:0) in the periplasm. Phospholipase A1 (phosphatidate, n-C18:0) (periplasm) (EC 3.1.1.32), no gene assigned.
- H2O + Phosphatidylethanolamine (didodecanoyl, n-C12:0) -> 2-Acyl-sn-glycero-3-phosphoethanolamine (n-C12:0) + Dodecanoate (n-C12:0) + H+ in the periplasm. Phospholipase A1 (phosphatidylethanolamine, n-C12:0) (periplasm), no gene assigned.
- H2O + Phosphatidylethanolamine (ditetradecanoyl, n-C14:0) -> 2-Acyl-sn-glycero-3-phosphoethanolamine (n-C14:0) + H+ + Tetradecanoate (n-C14:0) in the periplasm. Phospholipase A1 (phosphatidylethanolamine, n-C14:0) (periplasm), no gene assigned.
- H2O + Phosphatidylethanolamine (ditetradec-7-enoyl, n-C14:1) -> 2-Acyl-sn-glycero-3-phosphoethanolamine (n-C14:1) + H+ + Tetradecenoate (n-C14:1) in the periplasm. Phospholipase A1 (phosphatidylethanolamine, n-C14:1) (periplasm), no gene assigned.
- H2O + Phosphatidylethanolamine (dihexadecanoyl, n-C16:0) -> 2-Acyl-sn-glycero-3-phosphoethanolamine (n-C16:0) + H+ + Hexadecanoate (n-C16:0) in the periplasm. Phospholipase A1 (phosphatidylethanolamine, n-C16:0) (periplasm) (EC 3.1.1.32), no gene assigned.
- H2O + Phosphatidylethanolamine (dihexadec-9enoyl, n-C16:1) -> 2-Acyl-sn-glycero-3-phosphoethanolamine (n-C16:1) + H+ + Hexadecenoate (n-C16:1) in the periplasm. Phospholipase A1 (phosphatidylethanolamine, n-C16:1) (periplasm), no gene assigned.
- H2O + Phosphatidylethanolamine (dioctadecanoyl, n-C18:0) -> 2-Acyl-sn-glycero-3-phosphoethanolamine (n-C18:0) + H+ + Octadecanoate (n-C18:0) in the periplasm. Phospholipase A1 (phosphatidylethanolamine, n-C18:0) (periplasm) (EC 3.1.1.32), no gene assigned.
- 1,2-Diacyl-sn-glycerol (ditetradec-7-enoyl, n-C14:1) + ATP -> ADP + H+ + 1,2-ditetradec-7-enoyl-sn-glycerol 3-phosphate in the cytosol. Diacylglycerol kinase (n-C14:1), encoded by WP_088005756.1.
- H2O + 1,2-ditetradec-7-enoyl-sn-glycerol 3-phosphate -> 1,2-Diacyl-sn-glycerol (ditetradec-7-enoyl, n-C14:1) + Phosphate in the cytosol. Phosphatidate phosphatase (n-C14:1), no gene assigned.